Organism: Monodelphis domestica. Proteins placed by automatic annotation (unreviewed entries).

Member: 4-hydroxybenzoate polyprenyltransferase (EC 2.5.1.39). Genes: UBIAD1 (F7E5V6)
  menadiol + (2E,6E,10E)-geranylgeranyl diphosphate = menaquinol-4 + diphosphate [RHEA:74083]
  all-trans-decaprenyl diphosphate + 4-hydroxybenzoate = 4-hydroxy-3-(all-trans-decaprenyl)benzoate + diphosphate [RHEA:44564]

Pathway: menaquinone biosynthesis (quinol/quinone metabolism) in Monodelphis domestica.
